A KEGG organism pathway
Organism: Carnobacterium inhibens (Prokaryotes > Bacteria > Bacilli > Carnobacterium)
Derived from the reference map by orthology, which does not show that the pathway is active here.

[Reactions]
* 5-Oxopentanoate <=> Glutarate. 5-Oxopentanoate + NAD+ + H2O <=> Glutarate + NADH + H+ (R02401, EC 1.2.1.20). Catalysed by succinate-semialdehyde dehydrogenase / glutarate-semialdehyde dehydrogenase: gabD (Q783_11070).
* Acetoacetyl-CoA => Acetyl-CoA. 2 Acetyl-CoA <=> CoA + Acetoacetyl-CoA (R00238, EC 2.3.1.9). Catalysed by acetyl-CoA C-acetyltransferase: Q783_06215.
* Enzyme N6-(dihydrolipoyl)lysine => Enzyme N6-(lipoyl)lysine. Enzyme N6-(dihydrolipoyl)lysine + NAD+ <=> Enzyme N6-(lipoyl)lysine + NADH + H+ (R07618, EC 1.8.1.4). Catalysed by dihydrolipoyl dehydrogenase: Q783_06615, Q783_04125.
* D-Lysine <=> 6-Amino-2-oxohexanoate. D-Lysine + 2-Oxo acid <=> 6-Amino-2-oxohexanoate + D-Amino acid (R02851, EC 2.6.1.21). Catalysed by D-alanine transaminase: Q783_03185.
* 4-Trimethylammoniobutanal => 4-Trimethylammoniobutanoate. 4-Trimethylammoniobutanal + NAD+ + H2O <=> 4-Trimethylammoniobutanoate + NADH + H+ (R03283, EC 1.2.1.3). Catalysed by aldehyde dehydrogenase (NAD+): Q783_08805.

The pathway described above: Lysine degradation - Carnobacterium inhibens
KEGG pathway caw00310
Class: Metabolism > Amino acid metabolism
